A KEGG organism pathway
Organism: Corynebacterium uterequi (Prokaryotes > Bacteria > Actinomycetota > Corynebacterium)
The steps and any description are KEGG's general ones. This genome's genes are matched to them by orthology.

## Reaction sequence 1
1) Pyruvate + Thiamin diphosphate => 2-(alpha-Hydroxyethyl)thiamine diphosphate. Pyruvate + Thiamin diphosphate <=> 2-(alpha-Hydroxyethyl)thiamine diphosphate + CO2 (R00014, EC 1.2.4.1). Catalysed by pyruvate dehydrogenase E1 component: aceE (CUTER_07815).
2) 2-(alpha-Hydroxyethyl)thiamine diphosphate + Enzyme N6-(lipoyl)lysine <=> [Dihydrolipoyllysine-residue acetyltransferase] S-acetyldihydrolipoyllysine + Thiamin diphosphate (R03270, EC 1.2.4.1). Catalysed by pyruvate dehydrogenase E1 component: aceE.
3) [Dihydrolipoyllysine-residue acetyltransferase] S-acetyldihydrolipoyllysine => Acetyl-CoA + Enzyme N6-(dihydrolipoyl)lysine. Acetyl-CoA + Enzyme N6-(dihydrolipoyl)lysine <=> CoA + [Dihydrolipoyllysine-residue acetyltransferase] S-acetyldihydrolipoyllysine (R02569, EC 2.3.1.12). Catalysed by pyruvate dehydrogenase E2 component (dihydrolipoyllysine-residue acetyltransferase): sucB (CUTER_07575).
* Alternative to steps 1-3: Pyruvate => Acetyl-CoA. Pyruvate + CoA + NAD+ <=> Acetyl-CoA + CO2 + NADH + H+ (R00209, EC 1.2.1.104). Catalysed by pyruvate dehydrogenase E1 component: aceE; dihydrolipoyl dehydrogenase: lpd (CUTER_01105); pyruvate dehydrogenase E2 component (dihydrolipoyllysine-residue acetyltransferase): sucB.
4) Enzyme N6-(dihydrolipoyl)lysine <=> Enzyme N6-(lipoyl)lysine. Enzyme N6-(dihydrolipoyl)lysine + NAD+ <=> Enzyme N6-(lipoyl)lysine + NADH + H+ (R07618, EC 1.8.1.4). Catalysed by dihydrolipoyl dehydrogenase: lpd.

## Reaction sequence 2
1) Octanoyl-[acp] => [Lipoyl-carrier protein E2]-N6-octanoyl-L-lysine. Octanoyl-[acp] + Lipoyl-carrier protein E2 <=> [Lipoyl-carrier protein E2]-N6-octanoyl-L-lysine + Acyl-carrier protein (R12427, EC 2.3.1.181). Catalysed by lipoyl(octanoyl) transferase: lipB (CUTER_07595).
2) [Lipoyl-carrier protein E2]-N6-octanoyl-L-lysine => Enzyme N6-(dihydrolipoyl)lysine. [Lipoyl-carrier protein E2]-N6-octanoyl-L-lysine + [Fe-S] cluster scaffold protein carrying a [4Fe-4S]2+ cluster + 2 S-Adenosyl-L-methionine + 2 Reduced [2Fe-2S] ferredoxin + 8 H+ <=> Enzyme N6-(dihydrolipoyl)lysine + [Fe-S] cluster scaffold protein + 2 Hydrogen sulfide + 4 Fe2+ + 2 L-Methionine + 2 5'-Deoxyadenosine + 2 Oxidized [2Fe-2S] ferredoxin (R12423, EC 2.8.1.8). Catalysed by lipoyl synthase: lipA (CUTER_07600).
3) From the substrate of step 1: Octanoyl-[acp] => [Glycine cleavage system H]-N6-octanoyl-L-lysine. Octanoyl-[acp] + Glycine cleavage system H <=> [Glycine cleavage system H]-N6-octanoyl-L-lysine + Acyl-carrier protein (R12428, EC 2.3.1.181). Catalysed by lipoyl(octanoyl) transferase: lipB.
4) [Glycine cleavage system H]-N6-octanoyl-L-lysine => Dihydrolipoylprotein. [Glycine cleavage system H]-N6-octanoyl-L-lysine + [Fe-S] cluster scaffold protein carrying a [4Fe-4S]2+ cluster + 2 S-Adenosyl-L-methionine + 2 Reduced [2Fe-2S] ferredoxin + 8 H+ <=> Dihydrolipoylprotein + [Fe-S] cluster scaffold protein + 2 Hydrogen sulfide + 4 Fe2+ + 2 L-Methionine + 2 5'-Deoxyadenosine + 2 Oxidized [2Fe-2S] ferredoxin (R12424, EC 2.8.1.8). Catalysed by lipoyl synthase: lipA.

## Reaction sequence 3
1) Glycine + Lipoylprotein <=> [Protein]-S8-aminomethyldihydrolipoyllysine + CO2 (R03425, EC 1.4.4.2). Catalysed by glycine cleavage system P protein (glycine dehydrogenase): gcvP (CUTER_07580).
2) [Protein]-S8-aminomethyldihydrolipoyllysine + Tetrahydrofolate <=> Dihydrolipoylprotein + 5,10-Methylenetetrahydrofolate + Ammonia (R04125, EC 2.1.2.10). Catalysed by glycine cleavage system T protein (aminomethyltransferase): gcvT (CUTER_07585).
3) Dihydrolipoylprotein <=> Lipoylprotein. Dihydrolipoylprotein + NAD+ <=> Lipoylprotein + NADH + H+ (R03815, EC 1.8.1.4). Catalysed by dihydrolipoyl dehydrogenase: lpd.
4) From the substrate of step 2: Glycine + Tetrahydrofolate => Ammonia + 5,10-Methylenetetrahydrofolate. Glycine + Tetrahydrofolate + NAD+ <=> 5,10-Methylenetetrahydrofolate + Ammonia + CO2 + NADH + H+ (R01221, EC 1.4.1.27). Catalysed by glycine cleavage system P protein (glycine dehydrogenase): gcvP; dihydrolipoyl dehydrogenase: lpd; glycine cleavage system T protein (aminomethyltransferase): gcvT; glycine cleavage system H protein: gcvH (CUTER_07590).

## Further reactions
* 2-Oxoglutarate + Thiamin diphosphate => 3-Carboxy-1-hydroxypropyl-ThPP. 2-Oxoglutarate + Thiamin diphosphate <=> 3-Carboxy-1-hydroxypropyl-ThPP + CO2 (R00621, EC 1.2.4.2). Catalysed by multifunctional 2-oxoglutarate metabolism enzyme: odhA (CUTER_04185).
* 3-Carboxy-1-hydroxypropyl-ThPP + Enzyme N6-(lipoyl)lysine <=> [Dihydrolipoyllysine-residue succinyltransferase] S-succinyldihydrolipoyllysine + Thiamin diphosphate (R03316, EC 1.2.4.2). Catalysed by multifunctional 2-oxoglutarate metabolism enzyme: odhA.
* [Dihydrolipoyllysine-residue succinyltransferase] S-succinyldihydrolipoyllysine => Succinyl-CoA + Enzyme N6-(dihydrolipoyl)lysine. Succinyl-CoA + Enzyme N6-(dihydrolipoyl)lysine <=> CoA + [Dihydrolipoyllysine-residue succinyltransferase] S-succinyldihydrolipoyllysine (R02570, EC 2.3.1.61). Catalysed by multifunctional 2-oxoglutarate metabolism enzyme: odhA.

Name of this pathway: Lipoic acid metabolism - Corynebacterium uterequi
KEGG pathway cut00785
Class: Metabolism > Metabolism of cofactors and vitamins

## Modules complete in this genome
* Glycine cleavage system (M00621)
* Pyruvate oxidation, pyruvate => acetyl-CoA (M00307)
* Lipoic acid biosynthesis, plants and bacteria, octanoyl-ACP => dihydrolipoyl-E2/H (M00881)
